Folate transport and metabolism - Leadbettera azotonutricia
KEGG pathway taz04981
Organism: Leadbettera azotonutricia (Prokaryotes > Bacteria > Spirochaetota > Leadbettera)
Projected from a reference pathway through KEGG orthologs, so not all of it need apply to this organism.
Class: Organismal Systems > Digestive system

Genes
- TREAZ_3091: 5-formyltetrahydrofolate cyclo-ligase [K01934; EC 6.3.3.2]
- glyA (TREAZ_2040): glycine hydroxymethyltransferase [K00600; EC 2.1.2.1]
- thyA (TREAZ_2832): thymidylate synthase [K00560; EC 2.1.1.45]
- TREAZ_2517: methionine synthase [K00548; EC 2.1.1.13]
